# Thiamine metabolism - Dyadobacter fermentans
KEGG pathway dfe00730
Organism: Dyadobacter fermentans (Prokaryotes > Bacteria > Bacteroidota > Dyadobacter)
The steps and any description are KEGG's general ones. This genome's genes are matched to them by orthology.
Class: Metabolism > Metabolism of cofactors and vitamins

Thiamine salvage pathway, HMP/HET => TMP (module M00899, complete in this genome):
1. 5-(2-Hydroxyethyl)-4-methylthiazole => 4-Methyl-5-(2-phosphooxyethyl)thiazole. ATP + 5-(2-Hydroxyethyl)-4-methylthiazole <=> ADP + 4-Methyl-5-(2-phosphooxyethyl)thiazole (R04448, EC 2.7.1.50). Catalysed by hydroxyethylthiazole kinase: Dfer_4826.
2. New starting compound: 4-Amino-5-hydroxymethyl-2-methylpyrimidine => 4-Amino-2-methyl-5-(phosphooxymethyl)pyrimidine. ATP + 4-Amino-5-hydroxymethyl-2-methylpyrimidine <=> ADP + 4-Amino-2-methyl-5-(phosphooxymethyl)pyrimidine (R03471, EC 2.7.1.49). Catalysed by hydroxymethylpyrimidine/phosphomethylpyrimidine kinase: Dfer_4828.
3. 4-Amino-2-methyl-5-(phosphooxymethyl)pyrimidine => 4-Amino-5-hydroxymethyl-2-methylpyrimidine diphosphate. ATP + 4-Amino-2-methyl-5-(phosphooxymethyl)pyrimidine <=> ADP + 4-Amino-5-hydroxymethyl-2-methylpyrimidine diphosphate (R04509, EC 2.7.4.7). Catalysed by hydroxymethylpyrimidine/phosphomethylpyrimidine kinase: Dfer_4828.
4. 4-Amino-5-hydroxymethyl-2-methylpyrimidine diphosphate + 4-Methyl-5-(2-phosphooxyethyl)thiazole => Thiamin monophosphate. 4-Amino-5-hydroxymethyl-2-methylpyrimidine diphosphate + 4-Methyl-5-(2-phosphooxyethyl)thiazole <=> Diphosphate + Thiamin monophosphate (R03223, EC 2.5.1.3). Catalysed by thiamine-phosphate pyrophosphorylase: Dfer_2460, Dfer_4827.

Thiamine biosynthesis, prokaryotes, AIR (+ DXP/tyrosine) => TMP/TPP (module M00127, partly present):
1. Sulfur-carrier protein => Adenylyl-[sulfur-carrier protein]. Reaction R07459. No gene is listed for this step.
2. Adenylyl-[sulfur-carrier protein] => Thiocarboxy-[sulfur-carrier protein]. Reaction R07461. No gene is listed for this step.
3. New starting compound: L-Tyrosine => Iminoglycine. L-Tyrosine + S-Adenosyl-L-methionine + Reduced acceptor <=> Iminoglycine + 4-Cresol + 5'-Deoxyadenosine + L-Methionine + Acceptor (R10246, EC 4.1.99.19). Catalysed by 2-iminoacetate synthase: Dfer_2462.
4. 1-Deoxy-D-xylulose 5-phosphate + Iminoglycine + Thiocarboxy-[sulfur-carrier protein] => 2-[(2R,5Z)-2-Carboxy-4-methylthiazol-5(2H)-ylidene]ethyl phosphate. 1-Deoxy-D-xylulose 5-phosphate + Iminoglycine + Thiocarboxy-[sulfur-carrier protein] <=> 2-[(2R,5Z)-2-Carboxy-4-methylthiazol-5(2H)-ylidene]ethyl phosphate + Sulfur-carrier protein + 2 H2O (R10247, EC 2.8.1.10). Catalysed by thiazole synthase: Dfer_2461.
5. 2-[(2R,5Z)-2-Carboxy-4-methylthiazol-5(2H)-ylidene]ethyl phosphate => 2-(2-Carboxy-4-methylthiazol-5-yl)ethyl phosphate. Reaction R09977. No gene is listed for this step.
6. New starting compound: Aminoimidazole ribotide => 4-Amino-2-methyl-5-(phosphooxymethyl)pyrimidine. Aminoimidazole ribotide + S-Adenosyl-L-methionine <=> 4-Amino-2-methyl-5-(phosphooxymethyl)pyrimidine + 5'-Deoxyadenosine + L-Methionine + Formate + CO (R03472, EC 4.1.99.17). Catalysed by phosphomethylpyrimidine synthase: Dfer_2459.
7. 4-Amino-2-methyl-5-(phosphooxymethyl)pyrimidine => 4-Amino-5-hydroxymethyl-2-methylpyrimidine diphosphate. Reaction R04509 (Dfer_4828), as in step 3 of module M00899.
8. 4-Amino-5-hydroxymethyl-2-methylpyrimidine diphosphate + 2-(2-Carboxy-4-methylthiazol-5-yl)ethyl phosphate => Thiamin monophosphate. 4-Amino-5-hydroxymethyl-2-methylpyrimidine diphosphate + 2-(2-Carboxy-4-methylthiazol-5-yl)ethyl phosphate <=> Thiamin monophosphate + Diphosphate + CO2 (R10712, EC 2.5.1.3). Catalysed by thiamine-phosphate pyrophosphorylase: Dfer_2460, Dfer_4827.
9. Thiamin monophosphate => Thiamin diphosphate. ATP + Thiamin monophosphate <=> ADP + Thiamin diphosphate (R00617, EC 2.7.4.16). Catalysed by thiamine-monophosphate kinase: Dfer_3561.

Further reactions:
- Thiamin monophosphate => Thiamine. Thiamin monophosphate + H2O <=> Thiamine + Orthophosphate (R02135, EC 3.1.3.1, 3.1.3.100). Catalysed by alkaline phosphatase: Dfer_1383; ribosome biogenesis GTPase / thiamine phosphate phosphatase: Dfer_1419, Dfer_3198.
- Thiamine => Thiamin diphosphate. ATP + Thiamine <=> AMP + Thiamin diphosphate (R00619, EC 2.7.6.2). Catalysed by thiamine pyrophosphokinase: Dfer_4449.
- Thiamin diphosphate => Thiamin monophosphate. Thiamin diphosphate + H2O <=> Thiamin monophosphate + Orthophosphate (R00615, EC 3.6.1.-). Catalysed by ribosome biogenesis GTPase / thiamine phosphate phosphatase: Dfer_1419, Dfer_3198.
- Thiamin diphosphate => Thiamin triphosphate. Thiamin diphosphate + ADP <=> Thiamin triphosphate + AMP (R11319, EC 2.7.4.3). Catalysed by adenylate kinase: Dfer_4092.
- Thiamine => 4-Amino-5-hydroxymethyl-2-methylpyrimidine + 5-(2-Hydroxyethyl)-4-methylthiazole. Thiamine + H2O <=> 4-Amino-5-hydroxymethyl-2-methylpyrimidine + 5-(2-Hydroxyethyl)-4-methylthiazole + H+ (R02133, EC 3.5.99.2). Catalysed by thiaminase (transcriptional activator TenA): Dfer_4829.
- 4-Amino-5-aminomethyl-2-methylpyrimidine => 4-Amino-5-hydroxymethyl-2-methylpyrimidine. 4-Amino-5-aminomethyl-2-methylpyrimidine + H2O <=> 4-Amino-5-hydroxymethyl-2-methylpyrimidine + Ammonia (R09993, EC 3.5.99.2). Catalysed by thiaminase (transcriptional activator TenA): Dfer_4829.
- D-Glyceraldehyde 3-phosphate + Pyruvate => 1-Deoxy-D-xylulose 5-phosphate. Pyruvate + D-Glyceraldehyde 3-phosphate <=> 1-Deoxy-D-xylulose 5-phosphate + CO2 (R05636, EC 2.2.1.7). Catalysed by 1-deoxy-D-xylulose-5-phosphate synthase: Dfer_3808.
- [Enzyme]-cysteine + L-Cysteine => [Enzyme]-S-sulfanylcysteine. [Enzyme]-cysteine + L-Cysteine <=> [Enzyme]-S-sulfanylcysteine + L-Alanine (R07460, EC 2.8.1.7). Catalysed by cysteine desulfurase: Dfer_5192, Dfer_2049, Dfer_4416.

Modules complete in this genome:
- Thiamine salvage pathway, HMP/HET => TMP (M00899)
